Cell division > DNA replication > elongation > DNA polymerase delta complex > component POLD3
Manihot esculenta, MapMan bin assignment (MapMan store resource 540)

Identifier: 13.1.3.2.3
Parent bin: Cell division > DNA replication > elongation > DNA polymerase delta complex

Genes assigned to this bin (1):
- LOC110610409 (uncharacterized LOC110610409)
